Biosynthesis of various siderophores - Chromohalobacter israelensis
KEGG pathway csa00975
Organism: Chromohalobacter israelensis (Prokaryotes > Bacteria > other Gammaproteobacteria > Chromohalobacter)
Projected from a reference pathway through KEGG orthologs, so not all of it need apply to this organism.
Class: Metabolism > Biosynthesis of other secondary metabolites

[Reactions]
- Links L-Aspartate 4-semialdehyde and L-2,4-Diaminobutanoate. L-Glutamate + L-Aspartate 4-semialdehyde <=> 2-Oxoglutarate + L-2,4-Diaminobutanoate (R06977, EC 2.6.1.76). Catalysed by diaminobutyrate-2-oxoglutarate transaminase: Csal_1877.
- Links L-2,4-Diaminobutanoate and 1,3-Diaminopropane. L-2,4-Diaminobutanoate <=> 1,3-Diaminopropane + CO2 (R07650, EC 4.1.1.86). Catalysed by L-2,4-diaminobutyrate decarboxylase: Csal_1055.
- Cadaverine + FADH2 + Oxygen <=> N-Hydroxycadaverine + FAD + H2O (R13598, EC 1.14.13.-). Catalysed by putrescine/cadaverine/1,3-diaminopropane N-hydroxylase: Csal_1054.
